Organism: Chitinophaga niastensis. Proteins placed by automatic annotation (unreviewed entries).

Sub-pathway: N-formimidoyl-L-glutamate from L-histidine
Step 1 of 3: histidine ammonia-lyase (EC 4.3.1.3). Genes: CLV51_103751 (A0A2P8HKM7)
  L-histidine = trans-urocanate + NH4(+) [RHEA:21232]
Step 2 of 3: urocanate hydratase (EC 4.2.1.49). Genes: hutU (CLV51_103750, A0A2P8HKL2)
  4-imidazolone-5-propanoate = trans-urocanate + H2O [RHEA:13101]

Sub-pathway: L-glutamate from N-formimidoyl-L-glutamate (hydrolase route)
Step 1 of 1: formimidoylglutamase (EC 3.5.3.8). Genes: hutG (CLV51_103748, A0A2P8HKN0)
  N-formimidoyl-L-glutamate + H2O = formamide + L-glutamate [RHEA:22492]

Pathway: L-histidine degradation into L-glutamate (amino-acid degradation) in Chitinophaga niastensis.
